Predicted complex DHPS-MAPK3-SUSD4
Organism: Homo sapiens
Complex Portal accession: CPX-16559

Components:
1. MAPK3 (Mitogen-activated protein kinase 3, UniProt P27361)
2. DHPS (Deoxyhypusine synthase, UniProt P49366)
3. SUSD4 (Sushi domain-containing protein 4, UniProt Q5VX71)

hu.MAP: huMAP3_06471.1
Evidence: machine learning method evidence used in automatic assertion (ECO:0008004)